MapMan bin: Protein translocation > nucleus > nucleocytoplasmic transport > cargo receptor activities > import karyopherin (SAD2/EMA1)
Species: Digitaria exilis
Database: MapMan bin assignment (PLAZA 5.0)
Identifier: 23.5.1.2.8
Parent bin: Protein translocation > nucleus > nucleocytoplasmic transport > cargo receptor activities

Genes assigned to this bin (5):
Dexi6A01G0019280, Dexi1A01G0013950, Dexi7A01G0002940, Dexi7B01G0003800, Dexi1B01G0013170
